Pathway: Vancomycin resistance - Xanthomonas oryzae pv. oryzicola BLS256
KEGG pathway xor01502
Organism: Xanthomonas oryzae pv. oryzicola BLS256 (Prokaryotes > Bacteria > other Gammaproteobacteria > Xanthomonas)
The steps and any description are KEGG's general ones. This genome's genes are matched to them by orthology.
Class: Human Diseases > Drug resistance: antimicrobial

Vancomycin (VCM) is a glycopeptide antibiotic agent that inhibits the synthesis of peptidolgycan in the production of bacterial cell walls. It is active in most Gram-positive bacteria and acts by binding to the D-Ala-D-Ala C-terminus of pentapeptide, thus blocking the addition of subunits to the peptidoglycan backbone. The resistance to VCM was first described among enterococci in the late 1980s in Europe. Subsequently, vancomycin-resistant enteococci (VRE) have been observed in many countries. The genes encoding resistance are carried on plasmids that can tranfer themselves from cell to cell and on tranponsons that can jump from plamids to the chromosome. Up to now, at least six resistance operon types are characterized, namely VanA, VanB, VanC, VanD, VanE and VanG. The VanA and VanB operons are detected on plasmids or in the chromosome, whereas the rest are found in the chromosome. In addition, Streptomyces, which is non-pathogenic, non-glycopeptide-producing actinomycete, also shows high-level resistance to VCM. In Streptomyces, novel genes (vanK and vanJ) are characterized with no counterparts found in the resistance clusters of pathogenic bacteria. The expression of vancomycin resistance pathway is induced by the VanS-VanR two component system, and D-Ala-D-Lac or D-Ala-D-Ser dipsipeptides are formed in place of D-Ala-D-Ala dipeptide. Thus, VCM cannot bind to pentadepsipeptide[D-Lac] or pentadepsipeptide[D-Ser]. The D-Ala-D-Lac variation shows high levels of resistance to VCM, especially in VanA type, wheras the D-Ala-D-Ser variation shows low levels of resistance. The modified pepidoglycan can interact with cross-linking enzymes (PBPs), thus cell wall is successfully formed.

Genes
- XOC_0567: D-alanyl-D-alanine dipeptidase [K08641; EC 3.4.13.22]
- XOC_0337: D-alanine--D-alanine ligase A [K01921; EC 6.3.2.4]
- XOC_0845: D-alanine--D-alanine ligase [K01921; EC 6.3.2.4]
- alr (XOC_3958): alanine racemase [K01775; EC 5.1.1.1]
- XOC_0840: UDP-N-acetylmuramoyl-tripeptide--D-alanyl-D-alanine ligase [K01929; EC 6.3.2.10]
- mraY (XOC_0841): phospho-N-acetylmuramoyl-pentapeptide-transferase [K01000; EC 2.7.8.13]
- murG (XOC_0843): undecaprenyldiphospho-muramoylpentapeptide beta-N-acetylglucosaminyltransferase [K02563; EC 2.4.1.227]
- XOC_1299: D-alanyl-D-alanine carboxypeptidase family [K07260; EC 3.4.17.14]
